One subsystem of EMBL GEMs Coriobacterium glomerans PW2, a genome-scale metabolic model of Coriobacterium glomerans PW2: 73 reactions and 55 genes.
The model file names no subsystems; reactions are grouped by the subsystem or pathway that their identifiers have in BiGG, VMH, KEGG or MetaCyc, so a group may be only a fragment of its pathway.

reaction | equation | compartment | EC | gene rule | PMID
4-amino-4-deoxychorismate synthase | Chorismate + L-Glutamine => 4-amino-4-deoxychorismate + L-Glutamate | cytosol | 2.6.1.85 | - | -
4-aminobenzoate synthase | 4-amino-4-deoxychorismate => 4-Aminobenzoate + H+ + Pyruvate | cytosol | 4.1.3.38 | WP_083809991.1 | -
Dihydropteroate synthase | 4-Aminobenzoate + 6-hydroxymethyl-dihydropterin pyrophosphate => Dihydropteroate + Diphosphate | cytosol | 2.5.1.15 | WP_013709569.1 | -
Dihydrofolate synthase | ATP + Dihydropteroate + L-Glutamate => ADP + 7,8-Dihydrofolate + H+ + Phosphate | cytosol | 6.3.2.17 | WP_013708667.1 | -
Dihydrofolate reductase | 7,8-Dihydrofolate + H+ + NADPH <=> NADP+ + 5,6,7,8-Tetrahydrofolate | cytosol | 1.5.1.3 | WP_041739159.1 | -
1-deoxy-D-xylulose 5-phosphate synthase | Glyceraldehyde 3-phosphate + H+ + Pyruvate => CO2 + 1-deoxy-D-xylulose 5-phosphate | cytosol | 2.2.1.7 | WP_013708117.1 | -
1-deoxy-D-xylulose reductoisomerase | 1-deoxy-D-xylulose 5-phosphate + H+ + NADPH => 2-C-methyl-D-erythritol 4-phosphate + NADP+ | cytosol | 1.1.1.267 | WP_013708746.1 | -
2-C-methyl-D-erythritol 4-phosphate cytidylyltransferase | 2-C-methyl-D-erythritol 4-phosphate + CTP + H+ => 4-(cytidine 5'-diphospho)-2-C-methyl-D-erythritol + Diphosphate | cytosol | 2.7.7.60 | WP_013709223.1 | -
4-(cytidine 5'-diphospho)-2-C-methyl-D-erythritol kinase | 4-(cytidine 5'-diphospho)-2-C-methyl-D-erythritol + ATP => 2-phospho-4-(cytidine 5'-diphospho)-2-C-methyl-D-erythritol + ADP + H+ | cytosol | 2.7.1.148 | WP_041739466.1 | -
2-C-methyl-D-erythritol 2,4-cyclodiphosphate synthase | 2-phospho-4-(cytidine 5'-diphospho)-2-C-methyl-D-erythritol => 2-C-methyl-D-erythritol 2,4-cyclodiphosphate + CMP | cytosol | 4.6.1.12 | WP_013709222.1 | -
2C-methyl-D-erythritol 2,4 cyclodiphosphate dehydratase | 2-C-methyl-D-erythritol 2,4-cyclodiphosphate + NADH => 1-hydroxy-2-methyl-2-(E)-butenyl 4-diphosphate + H2O + NAD+ | cytosol | - | WP_013708748.1 | -
1-hydroxy-2-methyl-2-(E)-butenyl 4-diphosphate reductase (dmpp) | H+ + 1-hydroxy-2-methyl-2-(E)-butenyl 4-diphosphate + NADH => Dimethylallyl diphosphate + H2O + NAD+ | cytosol | 1.17.1.2 | WP_013708762.1 or WP_013709049.1 | -
Dimethylallyltranstransferase | Dimethylallyl diphosphate + Isopentenyl diphosphate => Geranyl diphosphate + Diphosphate | cytosol | 2.5.1.1 | WP_013708074.1 | -
Geranyltranstransferase | Geranyl diphosphate + Isopentenyl diphosphate => Farnesyl diphosphate + Diphosphate | cytosol | 2.5.1.10 | WP_013708074.1 | -
Octaprenyl pyrophosphate synthase | Farnesyl diphosphate + 5 Isopentenyl diphosphate => All-trans-Octaprenyl diphosphate + 5 Diphosphate | cytosol | 2.5.1.90 | WP_013708074.1 | -
1,4-dihydroxy-2-naphthoate octaprenyltransferase | 1,4-Dihydroxy-2-naphthoate + All-trans-Octaprenyl diphosphate => 2-Demethylmenaquinone 8 + CO2 + H+ + Diphosphate | cytosol | - | - | -
Undecaprenyl diphosphate synthase | Farnesyl diphosphate + 8 Isopentenyl diphosphate => 8 Diphosphate + Undecaprenyl diphosphate | cytosol | 2.5.1, 2.5.1.31, 2.5.1. | WP_013708744.1 | -
Isopentenyl-diphosphate D-isomerase | Isopentenyl diphosphate <=> Dimethylallyl diphosphate | cytosol | 5.3.3.2 | WP_013707991.1 | -
1-hydroxy-2-methyl-2-(E)-butenyl 4-diphosphate reductase (ipdp) | H+ + 1-hydroxy-2-methyl-2-(E)-butenyl 4-diphosphate + NADH => H2O + Isopentenyl diphosphate + NAD+ | cytosol | 1.17.1.2 | WP_013708762.1 or WP_013709049.1 | -
Pyridoxine 5'-phosphate synthase | 1-deoxy-D-xylulose 5-phosphate + NAD+ + O-Phospho-4-hydroxy-L-threonine => CO2 + H+ + 2 H2O + NADH + Pyridoxine 5'-phosphate + Phosphate | cytosol | - | WP_013708192.1 | -
Pyridoxine 5'-phosphate oxidase | O2 + Pyridoxine 5'-phosphate => Hydrogen peroxide + Pyridoxal 5'-phosphate | cytosol | 1.4.3.5 | WP_013708068.1 | -
D-alanine transaminase | D-Alanine + Pyridoxal 5'-phosphate => Pyridoxamine 5'-phosphate + Pyruvate | cytosol | - | - | -
Hypothetical enyme | H2O + Pyridoxamine 5'-phosphate => Phosphate + Pyridoxamine | cytosol | 3.1.3.74 | - | -
Pyridoxamine kinase | ATP + Pyridoxamine => ADP + H+ + Pyridoxamine 5'-phosphate | cytosol | 2.7.1.35 | WP_013709607.1 | -
Pyridoxamine 5'-phosphate oxidase | H2O + O2 + Pyridoxamine 5'-phosphate => Hydrogen peroxide + Ammonium + Pyridoxal 5'-phosphate | cytosol | 1.4.3.5 | WP_013708068.1 | -
Pyridoxal 5-phosphate phosphatase | H2O + Pyridoxal 5'-phosphate => Phosphate + Pyridoxal | cytosol | 3.1.3.74 | WP_013708443.1 or WP_013708522.1 or WP_083809977.1 | -
Pyridoxal kinase | ATP + Pyridoxal => ADP + H+ + Pyridoxal 5'-phosphate | cytosol | 2.7.1.35 | WP_013709607.1 | -
Pyridoxine 5-phosphate phosphatase | H2O + Pyridoxine 5'-phosphate => Phosphate + Pyridoxine | cytosol | 3.1.3.74 | WP_083809977.1 | -
Pyridoxine kinase | ATP + Pyridoxine => ADP + H+ + Pyridoxine 5'-phosphate | cytosol | 2.7.1.35 | WP_013709607.1 | -
Thiazole phosphate synthesis | ATP + L-Cysteine + 1-deoxy-D-xylulose 5-phosphate + L-Tyrosine => 4-Methyl-5-(2-phosphoethyl)-thiazole + L-Alanine + AMP + CO2 + H+ + H2O + Diphosphate + 4-Hydroxy-benzyl alcohol | cytosol | - | WP_013708322.1 or WP_013708795.1 or (WP_013708321.1 and WP_013708871.1) | -
Thiamine-phosphate diphosphorylase | 2-Methyl-4-amino-5-hydroxymethylpyrimidine diphosphate + 4-Methyl-5-(2-phosphoethyl)-thiazole + H+ => Diphosphate + Thiamin monophosphate | cytosol | 2.5.1.3 | WP_013708323.1 or WP_013709073.1 or WP_041739376.1 | -
Thiamine-phosphate kinase | ATP + Thiamin monophosphate => ADP + Thiamine diphosphate | cytosol | 2.7.4.16 | - | -
Acidphosphatase | 2 H2O + Thiamine diphosphate => H+ + 2 Phosphate + Thiamin | cytosol | 3.1.3.2 | - | -
Thiazole phosphate synthesis | ATP + Dehydroglycine + 1-deoxy-D-xylulose 5-phosphate + H+ + IscS with bound sulfur + NADPH => 4-Methyl-5-(2-phosphoethyl)-thiazole + AMP + CO2 + 2 H2O + IscS sulfur acceptor protein + NADP+ + Diphosphate | cytosol | - | - | -
ISC Cysteine desulfuration | L-Cysteine + IscS sulfur acceptor protein => L-Alanine + IscS with bound sulfur | cytosol | - | WP_013708767.1 | -
O-Phospho-4-hydroxy-L-threonine:2-oxoglutarate aminotransferase | L-Glutamate + 2-Oxo-3-hydroxy-4-phosphobutanoate <=> 2-Oxoglutarate + O-Phospho-4-hydroxy-L-threonine | cytosol | 2.6.1.52 | - | -
4-amino-2-methyl-5-phosphomethylpyrimidine synthetase | 5-amino-1-(5-phospho-D-ribosyl)imidazole + H2O + NAD+ => 4-Amino-2-methyl-5-phosphomethylpyrimidine + 2 Formate + 3 H+ + NADH | cytosol | - | WP_013709070.1 | -
Phosphomethylpyrimidine kinase | 4-Amino-2-methyl-5-phosphomethylpyrimidine + ATP => 2-Methyl-4-amino-5-hydroxymethylpyrimidine diphosphate + ADP | cytosol | 2.7.4.7 | WP_013709073.1 | -
2-Methyl-4-amino-5-hydroxymethylpyrimidine diphosphatase | 2-Methyl-4-amino-5-hydroxymethylpyrimidine diphosphate + H2O => 4-Amino-2-methyl-5-phosphomethylpyrimidine + H+ + Phosphate | cytosol | - | WP_013708134.1 or WP_013708522.1 or WP_083809977.1 | -
Aspartate 1-decarboxylase | L-Aspartate + H+ => Beta-Alanine + CO2 | cytosol | 4.1.1.15 | WP_013708703.1 | -
Pantothenate synthase | Beta-Alanine + ATP + (R)-Pantoate => AMP + H+ + (R)-Pantothenate + Diphosphate | cytosol | 6.3.2.1 | WP_013708760.1 or WP_041739178.1 | -
Pantothenate kinase | ATP + (R)-Pantothenate => D-4'-Phosphopantothenate + ADP + H+ | cytosol | 2.7.1.33 | WP_013709568.1 | -
Biotin synthase | Dethiobiotin + 2 Sulfur <=> Biotin + Hydrogen sulfide | cytosol | 2.8.1.6 | WP_013708794.1 | -
Erythrose 4-phosphate dehydrogenase | D-Erythrose 4-phosphate + H2O + NAD+ <=> 4-Phospho-D-erythronate + 2 H+ + NADH | cytosol | 1.2.1.72 | - | -
Erythronate 4-phosphate (4per) dehydrogenase | 4-Phospho-D-erythronate + NAD+ <=> H+ + NADH + 2-Oxo-3-hydroxy-4-phosphobutanoate | cytosol | 1.1.1.290 | - | -
GDP diphosphokinase | ATP + GDP => AMP + H+ + Guanosine 3',5'-bis(diphosphate) | cytosol | 2.7.6.5 | WP_013708467.1 | -
Guanosine-3',5'-bis(diphosphate) 3'-diphosphatase | H2O + Guanosine 3',5'-bis(diphosphate) => GDP + Diphosphate | cytosol | 3.1.7.2 | WP_013708086.1 | -
GTP cyclohydrolase I | GTP + H2O => 2-Amino-4-hydroxy-6-(erythro-1,2,3-trihydroxypropyl)dihydropteridine triphosphate + Formate + H+ | cytosol | 3.5.4.16 | WP_013708537.1 | -
Dihydroneopterin triphosphate pyrophosphatase | 2-Amino-4-hydroxy-6-(erythro-1,2,3-trihydroxypropyl)dihydropteridine triphosphate + H2O => Dihydroneopterin monophosphate + H+ + Diphosphate | cytosol | 3.6.1.67 | WP_013709344.1 | -
Dihydroneopterin monophosphate dephosphorylase | Dihydroneopterin monophosphate + H2O => Dihydroneopterin + Phosphate | cytosol | 3.6.1.- | WP_013709344.1 | -
Dihydroneopterin aldolase reversible | Dihydroneopterin <=> 6-hydroxymethyl dihydropterin + Glycolaldehyde | cytosol | 4.1.2.25 | WP_013708533.1 | -
6-hydroxymethyl-dihydropterin pyrophosphokinase | 6-hydroxymethyl dihydropterin + ATP => 6-hydroxymethyl-dihydropterin pyrophosphate + AMP + H+ | cytosol | 2.7.6.3 | - | -
GTP diphosphokinase | ATP + GTP => AMP + Guanosine 3'-diphosphate 5'-triphosphate + H+ | cytosol | 2.7.6.5 | WP_013708467.1 | -
Guanosine 3'-diphosphate 5'-triphosphate 3'-diphosphatase | Guanosine 3'-diphosphate 5'-triphosphate + H2O => GTP + Diphosphate | cytosol | 3.1.7.2 | WP_013708086.1 | -
Hydroxyethylthiazole kinase | 4-Methyl-5-(2-hydroxyethyl)-thiazole + ATP => 4-Methyl-5-(2-phosphoethyl)-thiazole + ADP + H+ | cytosol | 2.7.1.50 | WP_013709071.1 | -
Hydroxymethylpyrimidine kinase (ATP) | 4-Amino-5-hydroxymethyl-2-methylpyrimidine + ATP => 4-Amino-2-methyl-5-phosphomethylpyrimidine + ADP + H+ | cytosol | 2.7.1.49 | WP_013709073.1 or WP_013709607.1 | -
3-methyl-2-oxobutanoate hydroxymethyltransferase | 3-Methyl-2-oxobutanoate + H2O + 5,10-Methylenetetrahydrofolate => 2-Dehydropantoate + 5,6,7,8-Tetrahydrofolate | cytosol | 2.1.2.11 | WP_013708701.1 | -
2-dehydropantoate 2-reductase | 2-Dehydropantoate + H+ + NADPH => NADP+ + (R)-Pantoate | cytosol | 1.1.1.169 | - | -
NAD diphosphatase | H2O + NAD+ => AMP + 2 H+ + NMN | cytosol | 3.6.1.9 | WP_013709294.1 | -
NMN nucleosidase | H2O + NMN => H+ + Nicotinamide + Alpha-D-Ribose 5-phosphate | cytosol | 3.2.2.14 | - | -
Nicotinamidase | H2O + Nicotinamide => Nicotinate + Ammonium | cytosol | 3.5.1.19 | WP_013708236.1 | -
Nicotinic acid mononucleotide pyrophosphorylase | ATP + H2O + Nicotinate + 5-Phospho-alpha-D-ribose 1-diphosphate => ADP + Nicotinate D-ribonucleotide + Phosphate + Diphosphate | cytosol | 6.3.4.21 | WP_013708525.1 | -
NAD kinase | ATP + NAD+ => ADP + H+ + NADP+ | cytosol | 2.7.1.23 | WP_013708841.1 | -
NAD synthase (nh3) | ATP + Deamino-NAD+ + Ammonium => AMP + H+ + NAD+ + Diphosphate | cytosol | 6.3.1.5 | WP_013708575.1 | -
Naphthoate synthase | O-Succinylbenzoyl-CoA => CoA + 1,4-Dihydroxy-2-naphthoate | cytosol | 4.1.3.36 | - | -
Phosphopantothenoylcysteine decarboxylase | N-((R)-4-Phosphopantothenoyl)-L-cysteine + H+ => CO2 + Pantetheine 4'-phosphate | cytosol | 4.1.1.36 | WP_013708770.1 | -
Pantetheine-phosphate adenylyltransferase | ATP + H+ + Pantetheine 4'-phosphate => Dephospho-CoA + Diphosphate | cytosol | 2.7.7.3 | WP_013708909.1 | -
Dephospho-CoA kinase | ATP + Dephospho-CoA => ADP + CoA + H+ | cytosol | 2.7.1.24 | WP_013708474.1 | -
Riboflavin kinase | ATP + Riboflavin => ADP + FMN + H+ | cytosol | 2.7.1.26 | WP_013708890.1 or WP_083809983.1 | -
FMN adenylyltransferase | ATP + FMN + H+ => FAD + Diphosphate | cytosol | 2.7.7.2 | WP_013708890.1 | -
FMN reductase | FMN + H+ + NADH => Reduced FMN + NAD+ | cytosol | 1.5.1.42 | WP_013708669.1 | -
Tyrosine lyase | S-Adenosyl-L-methionine + NADPH + L-Tyrosine => P-Cresol + 5'-Deoxyadenosine + Dehydroglycine + H+ + L-Methionine + NADP+ | cytosol | 4.1.99.19 | WP_013708322.1 | -
5'-deoxyadenosine nuclosidase | 5'-Deoxyadenosine + H2O => 5'-deoxyribose + Adenine | cytosol | - | WP_013709396.1 | -

Subsystem: Cofactor and Prosthetic Group Biosynthesis